Reactions with no subsystem in Saccharomyces eubayanus (part 18 of 20)
Subsystem of ecModel (Yeast-Species-GEMs, ec_Saccharomyces_eubayanus_GEM), a genome-scale metabolic model of Saccharomyces eubayanus. It holds 3516 reactions and 650 genes.

- 1-phosphatidyl-1D-myo-inositol 4-phosphate (1-16:1, 2-16:1) [cell envelope] → 1-phosphatidyl-1D-myo-inositol 4-phosphate (1-16:1, 2-16:1) [cytoplasm]. 1-phosphatidyl-1D-myo-inositol 4-phosphate (1-16:1, 2-16:1) transport, cell envelope-cytoplasm, no gene assigned.
- 1-phosphatidyl-1D-myo-inositol 4-phosphate (1-16:1, 2-16:1) [cytoplasm] → 1-phosphatidyl-1D-myo-inositol 4-phosphate (1-16:1, 2-16:1) [cell envelope]. 1-phosphatidyl-1D-myo-inositol 4-phosphate (1-16:1, 2-16:1) transport, cell envelope-cytoplasm (reversible), no gene assigned.
- 1-phosphatidyl-1D-myo-inositol 4-phosphate (1-16:1, 2-16:1) [cell envelope] → 1-phosphatidyl-1D-myo-inositol 4-phosphate (1-16:1, 2-16:1) [endoplasmic reticulum membrane]. 1-phosphatidyl-1D-myo-inositol 4-phosphate (1-16:1, 2-16:1) transport, cell envelope-ER membrane, no gene assigned.
- 1-phosphatidyl-1D-myo-inositol 4-phosphate (1-16:1, 2-16:1) [endoplasmic reticulum membrane] → 1-phosphatidyl-1D-myo-inositol 4-phosphate (1-16:1, 2-16:1) [cell envelope]. 1-phosphatidyl-1D-myo-inositol 4-phosphate (1-16:1, 2-16:1) transport, cell envelope-ER membrane (reversible), no gene assigned.
- 1-phosphatidyl-1D-myo-inositol 4-phosphate (1-18:0, 2-16:1) [cell envelope] → 1-phosphatidyl-1D-myo-inositol 4-phosphate (1-18:0, 2-16:1) [cytoplasm]. 1-phosphatidyl-1D-myo-inositol 4-phosphate (1-18:0, 2-16:1) transport, cell envelope-cytoplasm, no gene assigned.
- 1-phosphatidyl-1D-myo-inositol 4-phosphate (1-18:0, 2-16:1) [cytoplasm] → 1-phosphatidyl-1D-myo-inositol 4-phosphate (1-18:0, 2-16:1) [cell envelope]. 1-phosphatidyl-1D-myo-inositol 4-phosphate (1-18:0, 2-16:1) transport, cell envelope-cytoplasm (reversible), no gene assigned.
- 1-phosphatidyl-1D-myo-inositol 4-phosphate (1-18:0, 2-16:1) [cell envelope] → 1-phosphatidyl-1D-myo-inositol 4-phosphate (1-18:0, 2-16:1) [endoplasmic reticulum membrane]. 1-phosphatidyl-1D-myo-inositol 4-phosphate (1-18:0, 2-16:1) transport, cell envelope-ER membrane, no gene assigned.
- 1-phosphatidyl-1D-myo-inositol 4-phosphate (1-18:0, 2-16:1) [endoplasmic reticulum membrane] → 1-phosphatidyl-1D-myo-inositol 4-phosphate (1-18:0, 2-16:1) [cell envelope]. 1-phosphatidyl-1D-myo-inositol 4-phosphate (1-18:0, 2-16:1) transport, cell envelope-ER membrane (reversible), no gene assigned.
- 1-phosphatidyl-1D-myo-inositol 4-phosphate (1-18:1, 2-16:1) [cell envelope] → 1-phosphatidyl-1D-myo-inositol 4-phosphate (1-18:1, 2-16:1) [cytoplasm]. 1-phosphatidyl-1D-myo-inositol 4-phosphate (1-18:1, 2-16:1) transport, cell envelope-cytoplasm, no gene assigned.
- 1-phosphatidyl-1D-myo-inositol 4-phosphate (1-18:1, 2-16:1) [cytoplasm] → 1-phosphatidyl-1D-myo-inositol 4-phosphate (1-18:1, 2-16:1) [cell envelope]. 1-phosphatidyl-1D-myo-inositol 4-phosphate (1-18:1, 2-16:1) transport, cell envelope-cytoplasm (reversible), no gene assigned.
- 1-phosphatidyl-1D-myo-inositol 4-phosphate (1-18:1, 2-16:1) [cell envelope] → 1-phosphatidyl-1D-myo-inositol 4-phosphate (1-18:1, 2-16:1) [endoplasmic reticulum membrane]. 1-phosphatidyl-1D-myo-inositol 4-phosphate (1-18:1, 2-16:1) transport, cell envelope-ER membrane, no gene assigned.
- 1-phosphatidyl-1D-myo-inositol 4-phosphate (1-18:1, 2-16:1) [endoplasmic reticulum membrane] → 1-phosphatidyl-1D-myo-inositol 4-phosphate (1-18:1, 2-16:1) [cell envelope]. 1-phosphatidyl-1D-myo-inositol 4-phosphate (1-18:1, 2-16:1) transport, cell envelope-ER membrane (reversible), no gene assigned.
- 1-phosphatidyl-1D-myo-inositol 4-phosphate (1-16:0, 2-18:1) [cell envelope] → 1-phosphatidyl-1D-myo-inositol 4-phosphate (1-16:0, 2-18:1) [cytoplasm]. 1-phosphatidyl-1D-myo-inositol 4-phosphate (1-16:0, 2-18:1) transport, cell envelope-cytoplasm, no gene assigned.
- 1-phosphatidyl-1D-myo-inositol 4-phosphate (1-16:0, 2-18:1) [cytoplasm] → 1-phosphatidyl-1D-myo-inositol 4-phosphate (1-16:0, 2-18:1) [cell envelope]. 1-phosphatidyl-1D-myo-inositol 4-phosphate (1-16:0, 2-18:1) transport, cell envelope-cytoplasm (reversible), no gene assigned.
- 1-phosphatidyl-1D-myo-inositol 4-phosphate (1-16:0, 2-18:1) [cell envelope] → 1-phosphatidyl-1D-myo-inositol 4-phosphate (1-16:0, 2-18:1) [endoplasmic reticulum membrane]. 1-phosphatidyl-1D-myo-inositol 4-phosphate (1-16:0, 2-18:1) transport, cell envelope-ER membrane, no gene assigned.
- 1-phosphatidyl-1D-myo-inositol 4-phosphate (1-16:0, 2-18:1) [endoplasmic reticulum membrane] → 1-phosphatidyl-1D-myo-inositol 4-phosphate (1-16:0, 2-18:1) [cell envelope]. 1-phosphatidyl-1D-myo-inositol 4-phosphate (1-16:0, 2-18:1) transport, cell envelope-ER membrane (reversible), no gene assigned.
- 1-phosphatidyl-1D-myo-inositol 4-phosphate (1-16:1, 2-18:1) [cell envelope] → 1-phosphatidyl-1D-myo-inositol 4-phosphate (1-16:1, 2-18:1) [cytoplasm]. 1-phosphatidyl-1D-myo-inositol 4-phosphate (1-16:1, 2-18:1) transport, cell envelope-cytoplasm, no gene assigned.
- 1-phosphatidyl-1D-myo-inositol 4-phosphate (1-16:1, 2-18:1) [cytoplasm] → 1-phosphatidyl-1D-myo-inositol 4-phosphate (1-16:1, 2-18:1) [cell envelope]. 1-phosphatidyl-1D-myo-inositol 4-phosphate (1-16:1, 2-18:1) transport, cell envelope-cytoplasm (reversible), no gene assigned.
- 1-phosphatidyl-1D-myo-inositol 4-phosphate (1-16:1, 2-18:1) [cell envelope] → 1-phosphatidyl-1D-myo-inositol 4-phosphate (1-16:1, 2-18:1) [endoplasmic reticulum membrane]. 1-phosphatidyl-1D-myo-inositol 4-phosphate (1-16:1, 2-18:1) transport, cell envelope-ER membrane, no gene assigned.
- 1-phosphatidyl-1D-myo-inositol 4-phosphate (1-16:1, 2-18:1) [endoplasmic reticulum membrane] → 1-phosphatidyl-1D-myo-inositol 4-phosphate (1-16:1, 2-18:1) [cell envelope]. 1-phosphatidyl-1D-myo-inositol 4-phosphate (1-16:1, 2-18:1) transport, cell envelope-ER membrane (reversible), no gene assigned.
- 1-phosphatidyl-1D-myo-inositol 4-phosphate (1-18:0, 2-18:1) [cell envelope] → 1-phosphatidyl-1D-myo-inositol 4-phosphate (1-18:0, 2-18:1) [cytoplasm]. 1-phosphatidyl-1D-myo-inositol 4-phosphate (1-18:0, 2-18:1) transport, cell envelope-cytoplasm, no gene assigned.
- 1-phosphatidyl-1D-myo-inositol 4-phosphate (1-18:0, 2-18:1) [cytoplasm] → 1-phosphatidyl-1D-myo-inositol 4-phosphate (1-18:0, 2-18:1) [cell envelope]. 1-phosphatidyl-1D-myo-inositol 4-phosphate (1-18:0, 2-18:1) transport, cell envelope-cytoplasm (reversible), no gene assigned.
- 1-phosphatidyl-1D-myo-inositol 4-phosphate (1-18:0, 2-18:1) [cell envelope] → 1-phosphatidyl-1D-myo-inositol 4-phosphate (1-18:0, 2-18:1) [endoplasmic reticulum membrane]. 1-phosphatidyl-1D-myo-inositol 4-phosphate (1-18:0, 2-18:1) transport, cell envelope-ER membrane, no gene assigned.
- 1-phosphatidyl-1D-myo-inositol 4-phosphate (1-18:0, 2-18:1) [endoplasmic reticulum membrane] → 1-phosphatidyl-1D-myo-inositol 4-phosphate (1-18:0, 2-18:1) [cell envelope]. 1-phosphatidyl-1D-myo-inositol 4-phosphate (1-18:0, 2-18:1) transport, cell envelope-ER membrane (reversible), no gene assigned.
- 1-phosphatidyl-1D-myo-inositol 4-phosphate (1-18:1, 2-18:1) [cell envelope] → 1-phosphatidyl-1D-myo-inositol 4-phosphate (1-18:1, 2-18:1) [cytoplasm]. 1-phosphatidyl-1D-myo-inositol 4-phosphate (1-18:1, 2-18:1) transport, cell envelope-cytoplasm, no gene assigned.
- 1-phosphatidyl-1D-myo-inositol 4-phosphate (1-18:1, 2-18:1) [cytoplasm] → 1-phosphatidyl-1D-myo-inositol 4-phosphate (1-18:1, 2-18:1) [cell envelope]. 1-phosphatidyl-1D-myo-inositol 4-phosphate (1-18:1, 2-18:1) transport, cell envelope-cytoplasm (reversible), no gene assigned.
- 1-phosphatidyl-1D-myo-inositol 4-phosphate (1-18:1, 2-18:1) [cell envelope] → 1-phosphatidyl-1D-myo-inositol 4-phosphate (1-18:1, 2-18:1) [endoplasmic reticulum membrane]. 1-phosphatidyl-1D-myo-inositol 4-phosphate (1-18:1, 2-18:1) transport, cell envelope-ER membrane, no gene assigned.
- 1-phosphatidyl-1D-myo-inositol 4-phosphate (1-18:1, 2-18:1) [endoplasmic reticulum membrane] → 1-phosphatidyl-1D-myo-inositol 4-phosphate (1-18:1, 2-18:1) [cell envelope]. 1-phosphatidyl-1D-myo-inositol 4-phosphate (1-18:1, 2-18:1) transport, cell envelope-ER membrane (reversible), no gene assigned.
- 1-phosphatidyl-1D-myo-inositol 3,5-bisphosphate (1-16:0, 2-16:1) [vacuolar membrane] → 1-phosphatidyl-1D-myo-inositol 3,5-bisphosphate (1-16:0, 2-16:1) [cytoplasm]. 1-phosphatidyl-1D-myo-inositol 3,5-bisphosphate (1-16:0, 2-16:1) transport, vacuolar membrane-cytoplasm, no gene assigned.
- 1-phosphatidyl-1D-myo-inositol 3,5-bisphosphate (1-16:0, 2-16:1) [cytoplasm] → 1-phosphatidyl-1D-myo-inositol 3,5-bisphosphate (1-16:0, 2-16:1) [vacuolar membrane]. 1-phosphatidyl-1D-myo-inositol 3,5-bisphosphate (1-16:0, 2-16:1) transport, vacuolar membrane-cytoplasm (reversible), no gene assigned.
- 1-phosphatidyl-1D-myo-inositol 3,5-bisphosphate (1-16:0, 2-16:1) [vacuolar membrane] → 1-phosphatidyl-1D-myo-inositol 3,5-bisphosphate (1-16:0, 2-16:1) [cell envelope]. 1-phosphatidyl-1D-myo-inositol 3,5-bisphosphate (1-16:0, 2-16:1) transport, vacuolar membrane-cell envelope, no gene assigned.
- 1-phosphatidyl-1D-myo-inositol 3,5-bisphosphate (1-16:0, 2-16:1) [cell envelope] → 1-phosphatidyl-1D-myo-inositol 3,5-bisphosphate (1-16:0, 2-16:1) [vacuolar membrane]. 1-phosphatidyl-1D-myo-inositol 3,5-bisphosphate (1-16:0, 2-16:1) transport, vacuolar membrane-cell envelope (reversible), no gene assigned.
- 1-phosphatidyl-1D-myo-inositol 3,5-bisphosphate (1-16:1, 2-16:1) [vacuolar membrane] → 1-phosphatidyl-1D-myo-inositol 3,5-bisphosphate (1-16:1, 2-16:1) [cytoplasm]. 1-phosphatidyl-1D-myo-inositol 3,5-bisphosphate (1-16:1, 2-16:1) transport, vacuolar membrane-cytoplasm, no gene assigned.
- 1-phosphatidyl-1D-myo-inositol 3,5-bisphosphate (1-16:1, 2-16:1) [cytoplasm] → 1-phosphatidyl-1D-myo-inositol 3,5-bisphosphate (1-16:1, 2-16:1) [vacuolar membrane]. 1-phosphatidyl-1D-myo-inositol 3,5-bisphosphate (1-16:1, 2-16:1) transport, vacuolar membrane-cytoplasm (reversible), no gene assigned.
- 1-phosphatidyl-1D-myo-inositol 3,5-bisphosphate (1-16:1, 2-16:1) [vacuolar membrane] → 1-phosphatidyl-1D-myo-inositol 3,5-bisphosphate (1-16:1, 2-16:1) [cell envelope]. 1-phosphatidyl-1D-myo-inositol 3,5-bisphosphate (1-16:1, 2-16:1) transport, vacuolar membrane-cell envelope, no gene assigned.
- 1-phosphatidyl-1D-myo-inositol 3,5-bisphosphate (1-16:1, 2-16:1) [cell envelope] → 1-phosphatidyl-1D-myo-inositol 3,5-bisphosphate (1-16:1, 2-16:1) [vacuolar membrane]. 1-phosphatidyl-1D-myo-inositol 3,5-bisphosphate (1-16:1, 2-16:1) transport, vacuolar membrane-cell envelope (reversible), no gene assigned.
- 1-phosphatidyl-1D-myo-inositol 3,5-bisphosphate (1-18:0, 2-16:1) [vacuolar membrane] → 1-phosphatidyl-1D-myo-inositol 3,5-bisphosphate (1-18:0, 2-16:1) [cytoplasm]. 1-phosphatidyl-1D-myo-inositol 3,5-bisphosphate (1-18:0, 2-16:1) transport, vacuolar membrane-cytoplasm, no gene assigned.
- 1-phosphatidyl-1D-myo-inositol 3,5-bisphosphate (1-18:0, 2-16:1) [cytoplasm] → 1-phosphatidyl-1D-myo-inositol 3,5-bisphosphate (1-18:0, 2-16:1) [vacuolar membrane]. 1-phosphatidyl-1D-myo-inositol 3,5-bisphosphate (1-18:0, 2-16:1) transport, vacuolar membrane-cytoplasm (reversible), no gene assigned.
- 1-phosphatidyl-1D-myo-inositol 3,5-bisphosphate (1-18:0, 2-16:1) [vacuolar membrane] → 1-phosphatidyl-1D-myo-inositol 3,5-bisphosphate (1-18:0, 2-16:1) [cell envelope]. 1-phosphatidyl-1D-myo-inositol 3,5-bisphosphate (1-18:0, 2-16:1) transport, vacuolar membrane-cell envelope, no gene assigned.
- 1-phosphatidyl-1D-myo-inositol 3,5-bisphosphate (1-18:0, 2-16:1) [cell envelope] → 1-phosphatidyl-1D-myo-inositol 3,5-bisphosphate (1-18:0, 2-16:1) [vacuolar membrane]. 1-phosphatidyl-1D-myo-inositol 3,5-bisphosphate (1-18:0, 2-16:1) transport, vacuolar membrane-cell envelope (reversible), no gene assigned.
- 1-phosphatidyl-1D-myo-inositol 3,5-bisphosphate (1-18:1, 2-16:1) [vacuolar membrane] → 1-phosphatidyl-1D-myo-inositol 3,5-bisphosphate (1-18:1, 2-16:1) [cytoplasm]. 1-phosphatidyl-1D-myo-inositol 3,5-bisphosphate (1-18:1, 2-16:1) transport, vacuolar membrane-cytoplasm, no gene assigned.
- 1-phosphatidyl-1D-myo-inositol 3,5-bisphosphate (1-18:1, 2-16:1) [cytoplasm] → 1-phosphatidyl-1D-myo-inositol 3,5-bisphosphate (1-18:1, 2-16:1) [vacuolar membrane]. 1-phosphatidyl-1D-myo-inositol 3,5-bisphosphate (1-18:1, 2-16:1) transport, vacuolar membrane-cytoplasm (reversible), no gene assigned.
- 1-phosphatidyl-1D-myo-inositol 3,5-bisphosphate (1-18:1, 2-16:1) [vacuolar membrane] → 1-phosphatidyl-1D-myo-inositol 3,5-bisphosphate (1-18:1, 2-16:1) [cell envelope]. 1-phosphatidyl-1D-myo-inositol 3,5-bisphosphate (1-18:1, 2-16:1) transport, vacuolar membrane-cell envelope, no gene assigned.
- 1-phosphatidyl-1D-myo-inositol 3,5-bisphosphate (1-18:1, 2-16:1) [cell envelope] → 1-phosphatidyl-1D-myo-inositol 3,5-bisphosphate (1-18:1, 2-16:1) [vacuolar membrane]. 1-phosphatidyl-1D-myo-inositol 3,5-bisphosphate (1-18:1, 2-16:1) transport, vacuolar membrane-cell envelope (reversible), no gene assigned.
- 1-phosphatidyl-1D-myo-inositol 3,5-bisphosphate (1-16:0, 2-18:1) [vacuolar membrane] → 1-phosphatidyl-1D-myo-inositol 3,5-bisphosphate (1-16:0, 2-18:1) [cytoplasm]. 1-phosphatidyl-1D-myo-inositol 3,5-bisphosphate (1-16:0, 2-18:1) transport, vacuolar membrane-cytoplasm, no gene assigned.
- 1-phosphatidyl-1D-myo-inositol 3,5-bisphosphate (1-16:0, 2-18:1) [cytoplasm] → 1-phosphatidyl-1D-myo-inositol 3,5-bisphosphate (1-16:0, 2-18:1) [vacuolar membrane]. 1-phosphatidyl-1D-myo-inositol 3,5-bisphosphate (1-16:0, 2-18:1) transport, vacuolar membrane-cytoplasm (reversible), no gene assigned.
- 1-phosphatidyl-1D-myo-inositol 3,5-bisphosphate (1-16:0, 2-18:1) [vacuolar membrane] → 1-phosphatidyl-1D-myo-inositol 3,5-bisphosphate (1-16:0, 2-18:1) [cell envelope]. 1-phosphatidyl-1D-myo-inositol 3,5-bisphosphate (1-16:0, 2-18:1) transport, vacuolar membrane-cell envelope, no gene assigned.
- 1-phosphatidyl-1D-myo-inositol 3,5-bisphosphate (1-16:0, 2-18:1) [cell envelope] → 1-phosphatidyl-1D-myo-inositol 3,5-bisphosphate (1-16:0, 2-18:1) [vacuolar membrane]. 1-phosphatidyl-1D-myo-inositol 3,5-bisphosphate (1-16:0, 2-18:1) transport, vacuolar membrane-cell envelope (reversible), no gene assigned.
- 1-phosphatidyl-1D-myo-inositol 3,5-bisphosphate (1-16:1, 2-18:1) [vacuolar membrane] → 1-phosphatidyl-1D-myo-inositol 3,5-bisphosphate (1-16:1, 2-18:1) [cytoplasm]. 1-phosphatidyl-1D-myo-inositol 3,5-bisphosphate (1-16:1, 2-18:1) transport, vacuolar membrane-cytoplasm, no gene assigned.
- 1-phosphatidyl-1D-myo-inositol 3,5-bisphosphate (1-16:1, 2-18:1) [cytoplasm] → 1-phosphatidyl-1D-myo-inositol 3,5-bisphosphate (1-16:1, 2-18:1) [vacuolar membrane]. 1-phosphatidyl-1D-myo-inositol 3,5-bisphosphate (1-16:1, 2-18:1) transport, vacuolar membrane-cytoplasm (reversible), no gene assigned.
- 1-phosphatidyl-1D-myo-inositol 3,5-bisphosphate (1-16:1, 2-18:1) [vacuolar membrane] → 1-phosphatidyl-1D-myo-inositol 3,5-bisphosphate (1-16:1, 2-18:1) [cell envelope]. 1-phosphatidyl-1D-myo-inositol 3,5-bisphosphate (1-16:1, 2-18:1) transport, vacuolar membrane-cell envelope, no gene assigned.
- 1-phosphatidyl-1D-myo-inositol 3,5-bisphosphate (1-16:1, 2-18:1) [cell envelope] → 1-phosphatidyl-1D-myo-inositol 3,5-bisphosphate (1-16:1, 2-18:1) [vacuolar membrane]. 1-phosphatidyl-1D-myo-inositol 3,5-bisphosphate (1-16:1, 2-18:1) transport, vacuolar membrane-cell envelope (reversible), no gene assigned.
- 1-phosphatidyl-1D-myo-inositol 3,5-bisphosphate (1-18:0, 2-18:1) [vacuolar membrane] → 1-phosphatidyl-1D-myo-inositol 3,5-bisphosphate (1-18:0, 2-18:1) [cytoplasm]. 1-phosphatidyl-1D-myo-inositol 3,5-bisphosphate (1-18:0, 2-18:1) transport, vacuolar membrane-cytoplasm, no gene assigned.
- 1-phosphatidyl-1D-myo-inositol 3,5-bisphosphate (1-18:0, 2-18:1) [cytoplasm] → 1-phosphatidyl-1D-myo-inositol 3,5-bisphosphate (1-18:0, 2-18:1) [vacuolar membrane]. 1-phosphatidyl-1D-myo-inositol 3,5-bisphosphate (1-18:0, 2-18:1) transport, vacuolar membrane-cytoplasm (reversible), no gene assigned.
- 1-phosphatidyl-1D-myo-inositol 3,5-bisphosphate (1-18:0, 2-18:1) [vacuolar membrane] → 1-phosphatidyl-1D-myo-inositol 3,5-bisphosphate (1-18:0, 2-18:1) [cell envelope]. 1-phosphatidyl-1D-myo-inositol 3,5-bisphosphate (1-18:0, 2-18:1) transport, vacuolar membrane-cell envelope, no gene assigned.
- 1-phosphatidyl-1D-myo-inositol 3,5-bisphosphate (1-18:0, 2-18:1) [cell envelope] → 1-phosphatidyl-1D-myo-inositol 3,5-bisphosphate (1-18:0, 2-18:1) [vacuolar membrane]. 1-phosphatidyl-1D-myo-inositol 3,5-bisphosphate (1-18:0, 2-18:1) transport, vacuolar membrane-cell envelope (reversible), no gene assigned.
- 1-phosphatidyl-1D-myo-inositol 3,5-bisphosphate (1-18:1, 2-18:1) [vacuolar membrane] → 1-phosphatidyl-1D-myo-inositol 3,5-bisphosphate (1-18:1, 2-18:1) [cytoplasm]. 1-phosphatidyl-1D-myo-inositol 3,5-bisphosphate (1-18:1, 2-18:1) transport, vacuolar membrane-cytoplasm, no gene assigned.
- 1-phosphatidyl-1D-myo-inositol 3,5-bisphosphate (1-18:1, 2-18:1) [cytoplasm] → 1-phosphatidyl-1D-myo-inositol 3,5-bisphosphate (1-18:1, 2-18:1) [vacuolar membrane]. 1-phosphatidyl-1D-myo-inositol 3,5-bisphosphate (1-18:1, 2-18:1) transport, vacuolar membrane-cytoplasm (reversible), no gene assigned.
- 1-phosphatidyl-1D-myo-inositol 3,5-bisphosphate (1-18:1, 2-18:1) [vacuolar membrane] → 1-phosphatidyl-1D-myo-inositol 3,5-bisphosphate (1-18:1, 2-18:1) [cell envelope]. 1-phosphatidyl-1D-myo-inositol 3,5-bisphosphate (1-18:1, 2-18:1) transport, vacuolar membrane-cell envelope, no gene assigned.
- 1-phosphatidyl-1D-myo-inositol 3,5-bisphosphate (1-18:1, 2-18:1) [cell envelope] → 1-phosphatidyl-1D-myo-inositol 3,5-bisphosphate (1-18:1, 2-18:1) [vacuolar membrane]. 1-phosphatidyl-1D-myo-inositol 3,5-bisphosphate (1-18:1, 2-18:1) transport, vacuolar membrane-cell envelope (reversible), no gene assigned.
- triglyceride (1-16:0, 2-16:1, 3-16:0) [endoplasmic reticulum membrane] → triglyceride (1-16:0, 2-16:1, 3-16:0) [lipid particle]. TAG (1-16:0, 2-16:1, 3-16:0) transport, ER membrane-lipid particle, no gene assigned.
- triglyceride (1-16:0, 2-16:1, 3-16:0) [lipid particle] → triglyceride (1-16:0, 2-16:1, 3-16:0) [endoplasmic reticulum membrane]. TAG (1-16:0, 2-16:1, 3-16:0) transport, ER membrane-lipid particle (reversible), no gene assigned.
- triglyceride (1-16:0, 2-16:1, 3-16:1) [endoplasmic reticulum membrane] → triglyceride (1-16:0, 2-16:1, 3-16:1) [lipid particle]. TAG (1-16:0, 2-16:1, 3-16:1) transport, ER membrane-lipid particle, no gene assigned.
- triglyceride (1-16:0, 2-16:1, 3-16:1) [lipid particle] → triglyceride (1-16:0, 2-16:1, 3-16:1) [endoplasmic reticulum membrane]. TAG (1-16:0, 2-16:1, 3-16:1) transport, ER membrane-lipid particle (reversible), no gene assigned.
- triglyceride (1-16:0, 2-16:1, 3-18:0) [endoplasmic reticulum membrane] → triglyceride (1-16:0, 2-16:1, 3-18:0) [lipid particle]. TAG (1-16:0, 2-16:1, 3-18:0) transport, ER membrane-lipid particle, no gene assigned.
- triglyceride (1-16:0, 2-16:1, 3-18:0) [lipid particle] → triglyceride (1-16:0, 2-16:1, 3-18:0) [endoplasmic reticulum membrane]. TAG (1-16:0, 2-16:1, 3-18:0) transport, ER membrane-lipid particle (reversible), no gene assigned.
- triglyceride (1-16:0, 2-16:1, 3-18:1) [endoplasmic reticulum membrane] → triglyceride (1-16:0, 2-16:1, 3-18:1) [lipid particle]. TAG (1-16:0, 2-16:1, 3-18:1) transport, ER membrane-lipid particle, no gene assigned.
- triglyceride (1-16:0, 2-16:1, 3-18:1) [lipid particle] → triglyceride (1-16:0, 2-16:1, 3-18:1) [endoplasmic reticulum membrane]. TAG (1-16:0, 2-16:1, 3-18:1) transport, ER membrane-lipid particle (reversible), no gene assigned.
- triglyceride (1-16:1, 2-16:1, 3-16:0) [endoplasmic reticulum membrane] → triglyceride (1-16:1, 2-16:1, 3-16:0) [lipid particle]. TAG (1-16:1, 2-16:1, 3-16:0) transport, ER membrane-lipid particle, no gene assigned.
- triglyceride (1-16:1, 2-16:1, 3-16:0) [lipid particle] → triglyceride (1-16:1, 2-16:1, 3-16:0) [endoplasmic reticulum membrane]. TAG (1-16:1, 2-16:1, 3-16:0) transport, ER membrane-lipid particle (reversible), no gene assigned.
- triglyceride (1-16:1, 2-16:1, 3-16:1) [endoplasmic reticulum membrane] → triglyceride (1-16:1, 2-16:1, 3-16:1) [lipid particle]. TAG (1-16:1, 2-16:1, 3-16:1) transport, ER membrane-lipid particle, no gene assigned.
- triglyceride (1-16:1, 2-16:1, 3-16:1) [lipid particle] → triglyceride (1-16:1, 2-16:1, 3-16:1) [endoplasmic reticulum membrane]. TAG (1-16:1, 2-16:1, 3-16:1) transport, ER membrane-lipid particle (reversible), no gene assigned.
- triglyceride (1-16:1, 2-16:1, 3-18:0) [endoplasmic reticulum membrane] → triglyceride (1-16:1, 2-16:1, 3-18:0) [lipid particle]. TAG (1-16:1, 2-16:1, 3-18:0) transport, ER membrane-lipid particle, no gene assigned.
- triglyceride (1-16:1, 2-16:1, 3-18:0) [lipid particle] → triglyceride (1-16:1, 2-16:1, 3-18:0) [endoplasmic reticulum membrane]. TAG (1-16:1, 2-16:1, 3-18:0) transport, ER membrane-lipid particle (reversible), no gene assigned.
- triglyceride (1-16:1, 2-16:1, 3-18:1) [endoplasmic reticulum membrane] → triglyceride (1-16:1, 2-16:1, 3-18:1) [lipid particle]. TAG (1-16:1, 2-16:1, 3-18:1) transport, ER membrane-lipid particle, no gene assigned.
- triglyceride (1-16:1, 2-16:1, 3-18:1) [lipid particle] → triglyceride (1-16:1, 2-16:1, 3-18:1) [endoplasmic reticulum membrane]. TAG (1-16:1, 2-16:1, 3-18:1) transport, ER membrane-lipid particle (reversible), no gene assigned.
- triglyceride (1-18:0, 2-16:1, 3-16:0) [endoplasmic reticulum membrane] → triglyceride (1-18:0, 2-16:1, 3-16:0) [lipid particle]. TAG (1-18:0, 2-16:1, 3-16:0) transport, ER membrane-lipid particle, no gene assigned.
- triglyceride (1-18:0, 2-16:1, 3-16:0) [lipid particle] → triglyceride (1-18:0, 2-16:1, 3-16:0) [endoplasmic reticulum membrane]. TAG (1-18:0, 2-16:1, 3-16:0) transport, ER membrane-lipid particle (reversible), no gene assigned.
- triglyceride (1-18:0, 2-16:1, 3-16:1) [endoplasmic reticulum membrane] → triglyceride (1-18:0, 2-16:1, 3-16:1) [lipid particle]. TAG (1-18:0, 2-16:1, 3-16:1) transport, ER membrane-lipid particle, no gene assigned.
- triglyceride (1-18:0, 2-16:1, 3-16:1) [lipid particle] → triglyceride (1-18:0, 2-16:1, 3-16:1) [endoplasmic reticulum membrane]. TAG (1-18:0, 2-16:1, 3-16:1) transport, ER membrane-lipid particle (reversible), no gene assigned.
- triglyceride (1-18:0, 2-16:1, 3-18:0) [endoplasmic reticulum membrane] → triglyceride (1-18:0, 2-16:1, 3-18:0) [lipid particle]. TAG (1-18:0, 2-16:1, 3-18:0) transport, ER membrane-lipid particle, no gene assigned.
- triglyceride (1-18:0, 2-16:1, 3-18:0) [lipid particle] → triglyceride (1-18:0, 2-16:1, 3-18:0) [endoplasmic reticulum membrane]. TAG (1-18:0, 2-16:1, 3-18:0) transport, ER membrane-lipid particle (reversible), no gene assigned.
- triglyceride (1-18:0, 2-16:1, 3-18:1) [endoplasmic reticulum membrane] → triglyceride (1-18:0, 2-16:1, 3-18:1) [lipid particle]. TAG (1-18:0, 2-16:1, 3-18:1) transport, ER membrane-lipid particle, no gene assigned.
- triglyceride (1-18:0, 2-16:1, 3-18:1) [lipid particle] → triglyceride (1-18:0, 2-16:1, 3-18:1) [endoplasmic reticulum membrane]. TAG (1-18:0, 2-16:1, 3-18:1) transport, ER membrane-lipid particle (reversible), no gene assigned.
- triglyceride (1-18:1, 2-16:1, 3-16:0) [endoplasmic reticulum membrane] → triglyceride (1-18:1, 2-16:1, 3-16:0) [lipid particle]. TAG (1-18:1, 2-16:1, 3-16:0) transport, ER membrane-lipid particle, no gene assigned.
- triglyceride (1-18:1, 2-16:1, 3-16:0) [lipid particle] → triglyceride (1-18:1, 2-16:1, 3-16:0) [endoplasmic reticulum membrane]. TAG (1-18:1, 2-16:1, 3-16:0) transport, ER membrane-lipid particle (reversible), no gene assigned.
- triglyceride (1-18:1, 2-16:1, 3-16:1) [endoplasmic reticulum membrane] → triglyceride (1-18:1, 2-16:1, 3-16:1) [lipid particle]. TAG (1-18:1, 2-16:1, 3-16:1) transport, ER membrane-lipid particle, no gene assigned.
- triglyceride (1-18:1, 2-16:1, 3-16:1) [lipid particle] → triglyceride (1-18:1, 2-16:1, 3-16:1) [endoplasmic reticulum membrane]. TAG (1-18:1, 2-16:1, 3-16:1) transport, ER membrane-lipid particle (reversible), no gene assigned.
- triglyceride (1-18:1, 2-16:1, 3-18:0) [endoplasmic reticulum membrane] → triglyceride (1-18:1, 2-16:1, 3-18:0) [lipid particle]. TAG (1-18:1, 2-16:1, 3-18:0) transport, ER membrane-lipid particle, no gene assigned.
- triglyceride (1-18:1, 2-16:1, 3-18:0) [lipid particle] → triglyceride (1-18:1, 2-16:1, 3-18:0) [endoplasmic reticulum membrane]. TAG (1-18:1, 2-16:1, 3-18:0) transport, ER membrane-lipid particle (reversible), no gene assigned.
- triglyceride (1-18:1, 2-16:1, 3-18:1) [endoplasmic reticulum membrane] → triglyceride (1-18:1, 2-16:1, 3-18:1) [lipid particle]. TAG (1-18:1, 2-16:1, 3-18:1) transport, ER membrane-lipid particle, no gene assigned.
- triglyceride (1-18:1, 2-16:1, 3-18:1) [lipid particle] → triglyceride (1-18:1, 2-16:1, 3-18:1) [endoplasmic reticulum membrane]. TAG (1-18:1, 2-16:1, 3-18:1) transport, ER membrane-lipid particle (reversible), no gene assigned.
- triglyceride (1-16:0, 2-18:1, 3-16:0) [endoplasmic reticulum membrane] → triglyceride (1-16:0, 2-18:1, 3-16:0) [lipid particle]. TAG (1-16:0, 2-18:1, 3-16:0) transport, ER membrane-lipid particle, no gene assigned.
- triglyceride (1-16:0, 2-18:1, 3-16:0) [lipid particle] → triglyceride (1-16:0, 2-18:1, 3-16:0) [endoplasmic reticulum membrane]. TAG (1-16:0, 2-18:1, 3-16:0) transport, ER membrane-lipid particle (reversible), no gene assigned.
- triglyceride (1-16:0, 2-18:1, 3-16:1) [endoplasmic reticulum membrane] → triglyceride (1-16:0, 2-18:1, 3-16:1) [lipid particle]. TAG (1-16:0, 2-18:1, 3-16:1) transport, ER membrane-lipid particle, no gene assigned.
- triglyceride (1-16:0, 2-18:1, 3-16:1) [lipid particle] → triglyceride (1-16:0, 2-18:1, 3-16:1) [endoplasmic reticulum membrane]. TAG (1-16:0, 2-18:1, 3-16:1) transport, ER membrane-lipid particle (reversible), no gene assigned.
- triglyceride (1-16:0, 2-18:1, 3-18:0) [endoplasmic reticulum membrane] → triglyceride (1-16:0, 2-18:1, 3-18:0) [lipid particle]. TAG (1-16:0, 2-18:1, 3-18:0) transport, ER membrane-lipid particle, no gene assigned.
- triglyceride (1-16:0, 2-18:1, 3-18:0) [lipid particle] → triglyceride (1-16:0, 2-18:1, 3-18:0) [endoplasmic reticulum membrane]. TAG (1-16:0, 2-18:1, 3-18:0) transport, ER membrane-lipid particle (reversible), no gene assigned.
- triglyceride (1-16:0, 2-18:1, 3-18:1) [endoplasmic reticulum membrane] → triglyceride (1-16:0, 2-18:1, 3-18:1) [lipid particle]. TAG (1-16:0, 2-18:1, 3-18:1) transport, ER membrane-lipid particle, no gene assigned.
- triglyceride (1-16:0, 2-18:1, 3-18:1) [lipid particle] → triglyceride (1-16:0, 2-18:1, 3-18:1) [endoplasmic reticulum membrane]. TAG (1-16:0, 2-18:1, 3-18:1) transport, ER membrane-lipid particle (reversible), no gene assigned.
- triglyceride (1-16:1, 2-18:1, 3-16:0) [endoplasmic reticulum membrane] → triglyceride (1-16:1, 2-18:1, 3-16:0) [lipid particle]. TAG (1-16:1, 2-18:1, 3-16:0) transport, ER membrane-lipid particle, no gene assigned.
- triglyceride (1-16:1, 2-18:1, 3-16:0) [lipid particle] → triglyceride (1-16:1, 2-18:1, 3-16:0) [endoplasmic reticulum membrane]. TAG (1-16:1, 2-18:1, 3-16:0) transport, ER membrane-lipid particle (reversible), no gene assigned.
- triglyceride (1-16:1, 2-18:1, 3-16:1) [endoplasmic reticulum membrane] → triglyceride (1-16:1, 2-18:1, 3-16:1) [lipid particle]. TAG (1-16:1, 2-18:1, 3-16:1) transport, ER membrane-lipid particle, no gene assigned.
- triglyceride (1-16:1, 2-18:1, 3-16:1) [lipid particle] → triglyceride (1-16:1, 2-18:1, 3-16:1) [endoplasmic reticulum membrane]. TAG (1-16:1, 2-18:1, 3-16:1) transport, ER membrane-lipid particle (reversible), no gene assigned.
- triglyceride (1-16:1, 2-18:1, 3-18:0) [endoplasmic reticulum membrane] → triglyceride (1-16:1, 2-18:1, 3-18:0) [lipid particle]. TAG (1-16:1, 2-18:1, 3-18:0) transport, ER membrane-lipid particle, no gene assigned.
- triglyceride (1-16:1, 2-18:1, 3-18:0) [lipid particle] → triglyceride (1-16:1, 2-18:1, 3-18:0) [endoplasmic reticulum membrane]. TAG (1-16:1, 2-18:1, 3-18:0) transport, ER membrane-lipid particle (reversible), no gene assigned.
- triglyceride (1-16:1, 2-18:1, 3-18:1) [endoplasmic reticulum membrane] → triglyceride (1-16:1, 2-18:1, 3-18:1) [lipid particle]. TAG (1-16:1, 2-18:1, 3-18:1) transport, ER membrane-lipid particle, no gene assigned.
- triglyceride (1-16:1, 2-18:1, 3-18:1) [lipid particle] → triglyceride (1-16:1, 2-18:1, 3-18:1) [endoplasmic reticulum membrane]. TAG (1-16:1, 2-18:1, 3-18:1) transport, ER membrane-lipid particle (reversible), no gene assigned.
- triglyceride (1-18:0, 2-18:1, 3-16:0) [endoplasmic reticulum membrane] → triglyceride (1-18:0, 2-18:1, 3-16:0) [lipid particle]. TAG (1-18:0, 2-18:1, 3-16:0) transport, ER membrane-lipid particle, no gene assigned.
- triglyceride (1-18:0, 2-18:1, 3-16:0) [lipid particle] → triglyceride (1-18:0, 2-18:1, 3-16:0) [endoplasmic reticulum membrane]. TAG (1-18:0, 2-18:1, 3-16:0) transport, ER membrane-lipid particle (reversible), no gene assigned.
- triglyceride (1-18:0, 2-18:1, 3-16:1) [endoplasmic reticulum membrane] → triglyceride (1-18:0, 2-18:1, 3-16:1) [lipid particle]. TAG (1-18:0, 2-18:1, 3-16:1) transport, ER membrane-lipid particle, no gene assigned.
- triglyceride (1-18:0, 2-18:1, 3-16:1) [lipid particle] → triglyceride (1-18:0, 2-18:1, 3-16:1) [endoplasmic reticulum membrane]. TAG (1-18:0, 2-18:1, 3-16:1) transport, ER membrane-lipid particle (reversible), no gene assigned.
- triglyceride (1-18:0, 2-18:1, 3-18:0) [endoplasmic reticulum membrane] → triglyceride (1-18:0, 2-18:1, 3-18:0) [lipid particle]. TAG (1-18:0, 2-18:1, 3-18:0) transport, ER membrane-lipid particle, no gene assigned.
- triglyceride (1-18:0, 2-18:1, 3-18:0) [lipid particle] → triglyceride (1-18:0, 2-18:1, 3-18:0) [endoplasmic reticulum membrane]. TAG (1-18:0, 2-18:1, 3-18:0) transport, ER membrane-lipid particle (reversible), no gene assigned.
- triglyceride (1-18:0, 2-18:1, 3-18:1) [endoplasmic reticulum membrane] → triglyceride (1-18:0, 2-18:1, 3-18:1) [lipid particle]. TAG (1-18:0, 2-18:1, 3-18:1) transport, ER membrane-lipid particle, no gene assigned.
- triglyceride (1-18:0, 2-18:1, 3-18:1) [lipid particle] → triglyceride (1-18:0, 2-18:1, 3-18:1) [endoplasmic reticulum membrane]. TAG (1-18:0, 2-18:1, 3-18:1) transport, ER membrane-lipid particle (reversible), no gene assigned.
- triglyceride (1-18:1, 2-18:1, 3-16:0) [endoplasmic reticulum membrane] → triglyceride (1-18:1, 2-18:1, 3-16:0) [lipid particle]. TAG (1-18:1, 2-18:1, 3-16:0) transport, ER membrane-lipid particle, no gene assigned.
- triglyceride (1-18:1, 2-18:1, 3-16:0) [lipid particle] → triglyceride (1-18:1, 2-18:1, 3-16:0) [endoplasmic reticulum membrane]. TAG (1-18:1, 2-18:1, 3-16:0) transport, ER membrane-lipid particle (reversible), no gene assigned.
- triglyceride (1-18:1, 2-18:1, 3-16:1) [endoplasmic reticulum membrane] → triglyceride (1-18:1, 2-18:1, 3-16:1) [lipid particle]. TAG (1-18:1, 2-18:1, 3-16:1) transport, ER membrane-lipid particle, no gene assigned.
- triglyceride (1-18:1, 2-18:1, 3-16:1) [lipid particle] → triglyceride (1-18:1, 2-18:1, 3-16:1) [endoplasmic reticulum membrane]. TAG (1-18:1, 2-18:1, 3-16:1) transport, ER membrane-lipid particle (reversible), no gene assigned.
- triglyceride (1-18:1, 2-18:1, 3-18:0) [endoplasmic reticulum membrane] → triglyceride (1-18:1, 2-18:1, 3-18:0) [lipid particle]. TAG (1-18:1, 2-18:1, 3-18:0) transport, ER membrane-lipid particle, no gene assigned.
- triglyceride (1-18:1, 2-18:1, 3-18:0) [lipid particle] → triglyceride (1-18:1, 2-18:1, 3-18:0) [endoplasmic reticulum membrane]. TAG (1-18:1, 2-18:1, 3-18:0) transport, ER membrane-lipid particle (reversible), no gene assigned.
- triglyceride (1-18:1, 2-18:1, 3-18:1) [endoplasmic reticulum membrane] → triglyceride (1-18:1, 2-18:1, 3-18:1) [lipid particle]. TAG (1-18:1, 2-18:1, 3-18:1) transport, ER membrane-lipid particle, no gene assigned.
- triglyceride (1-18:1, 2-18:1, 3-18:1) [lipid particle] → triglyceride (1-18:1, 2-18:1, 3-18:1) [endoplasmic reticulum membrane]. TAG (1-18:1, 2-18:1, 3-18:1) transport, ER membrane-lipid particle (reversible), no gene assigned.
- ergosteryl palmitoleate [endoplasmic reticulum membrane] → ergosteryl palmitoleate [lipid particle]. ergosteryl palmitoleate transport, ER membrane-lipid particle, no gene assigned.
- ergosteryl palmitoleate [lipid particle] → ergosteryl palmitoleate [endoplasmic reticulum membrane]. ergosteryl palmitoleate transport, ER membrane-lipid particle (reversible), no gene assigned.
- ergosteryl oleate [endoplasmic reticulum membrane] → ergosteryl oleate [lipid particle]. ergosteryl oleate transport, ER membrane-lipid particle, no gene assigned.
- ergosteryl oleate [lipid particle] → ergosteryl oleate [endoplasmic reticulum membrane]. ergosteryl oleate transport, ER membrane-lipid particle (reversible), no gene assigned.
- episteryl palmitoleate [endoplasmic reticulum membrane] → episteryl palmitoleate [lipid particle]. episteryl palmitoleate transport, ER membrane-lipid particle, no gene assigned.
- episteryl palmitoleate [lipid particle] → episteryl palmitoleate [endoplasmic reticulum membrane]. episteryl palmitoleate transport, ER membrane-lipid particle (reversible), no gene assigned.
- episteryl oleate [endoplasmic reticulum membrane] → episteryl oleate [lipid particle]. episteryl oleate transport, ER membrane-lipid particle, no gene assigned.
- episteryl oleate [lipid particle] → episteryl oleate [endoplasmic reticulum membrane]. episteryl oleate transport, ER membrane-lipid particle (reversible), no gene assigned.
- fecosteryl palmitoleate [endoplasmic reticulum membrane] → fecosteryl palmitoleate [lipid particle]. fecosteryl palmitoleate transport, ER membrane-lipid particle, no gene assigned.
- fecosteryl palmitoleate [lipid particle] → fecosteryl palmitoleate [endoplasmic reticulum membrane]. fecosteryl palmitoleate transport, ER membrane-lipid particle (reversible), no gene assigned.
- fecosteryl oleate [endoplasmic reticulum membrane] → fecosteryl oleate [lipid particle]. fecosteryl oleate transport, ER membrane-lipid particle, no gene assigned.
- fecosteryl oleate [lipid particle] → fecosteryl oleate [endoplasmic reticulum membrane]. fecosteryl oleate transport, ER membrane-lipid particle (reversible), no gene assigned.
- lanosteryl palmitoleate [endoplasmic reticulum membrane] → lanosteryl palmitoleate [lipid particle]. lanosteryl palmitoleate transport, ER membrane-lipid particle, no gene assigned.
- lanosteryl palmitoleate [lipid particle] → lanosteryl palmitoleate [endoplasmic reticulum membrane]. lanosteryl palmitoleate transport, ER membrane-lipid particle (reversible), no gene assigned.
- lanosteryl oleate [endoplasmic reticulum membrane] → lanosteryl oleate [lipid particle]. lanosteryl oleate transport, ER membrane-lipid particle, no gene assigned.
- lanosteryl oleate [lipid particle] → lanosteryl oleate [endoplasmic reticulum membrane]. lanosteryl oleate transport, ER membrane-lipid particle (reversible), no gene assigned.
- zymosteryl palmitoleate [endoplasmic reticulum membrane] → zymosteryl palmitoleate [lipid particle]. zymosteryl palmitoleate transport, ER membrane-lipid particle, no gene assigned.
- zymosteryl palmitoleate [lipid particle] → zymosteryl palmitoleate [endoplasmic reticulum membrane]. zymosteryl palmitoleate transport, ER membrane-lipid particle (reversible), no gene assigned.
- zymosteryl palmitoleate [endoplasmic reticulum membrane] → zymosteryl palmitoleate [cell envelope]. zymosteryl palmitoleate transport, ER membrane-cell envelope, no gene assigned.
- zymosteryl palmitoleate [cell envelope] → zymosteryl palmitoleate [endoplasmic reticulum membrane]. zymosteryl palmitoleate transport, ER membrane-cell envelope (reversible), no gene assigned.
- zymosteryl oleate [endoplasmic reticulum membrane] → zymosteryl oleate [lipid particle]. zymosteryl oleate transport, ER membrane-lipid particle, no gene assigned.
- zymosteryl oleate [lipid particle] → zymosteryl oleate [endoplasmic reticulum membrane]. zymosteryl oleate transport, ER membrane-lipid particle (reversible), no gene assigned.
- zymosteryl oleate [endoplasmic reticulum membrane] → zymosteryl oleate [cell envelope]. zymosteryl oleate transport, ER membrane-cell envelope, no gene assigned.
- zymosteryl oleate [cell envelope] → zymosteryl oleate [endoplasmic reticulum membrane]. zymosteryl oleate transport, ER membrane-cell envelope (reversible), no gene assigned.
- 1-acylglycerophosphocholine (16:0) [endoplasmic reticulum membrane] → 1-acylglycerophosphocholine (16:0) [lipid particle]. 1-acylglycerophosphocholine (16:0) transport, ER membrane-lipid particle, no gene assigned.
- 1-acylglycerophosphocholine (16:0) [lipid particle] → 1-acylglycerophosphocholine (16:0) [endoplasmic reticulum membrane]. 1-acylglycerophosphocholine (16:0) transport, ER membrane-lipid particle (reversible), no gene assigned.
- 1-acylglycerophosphocholine (16:1) [endoplasmic reticulum membrane] → 1-acylglycerophosphocholine (16:1) [lipid particle]. 1-acylglycerophosphocholine (16:1) transport, ER membrane-lipid particle, no gene assigned.
- 1-acylglycerophosphocholine (16:1) [lipid particle] → 1-acylglycerophosphocholine (16:1) [endoplasmic reticulum membrane]. 1-acylglycerophosphocholine (16:1) transport, ER membrane-lipid particle (reversible), no gene assigned.